CTP biosynthesis via salvage pathway in Quercus lobata

Class: Pyrimidine metabolism. Proteins placed by automatic annotation (unreviewed entries).

Sub-pathway: CTP from cytidine
Step 1 of 3: uridine/cytidine kinase (EC 2.7.1.48). Genes: LOC115976455 (A0A7N2KZ76), QL10p004071 (A0A7N2RBK7)
  uridine + ATP = UMP + ADP + H(+) [RHEA:16825]
  cytidine + ATP = CMP + ADP + H(+) [RHEA:24674]
Step 1 of 3: uridine/cytidine kinase (EC 2.7.1.48). Genes: LOC115954796 (A0A7N2M7U3)
  cytidine + ATP = CMP + ADP + H(+) [RHEA:24674]
  uridine + ATP = UMP + ADP + H(+) [RHEA:16825]
